Activation of NF-kappaB in B cells

Organism: Canis familiaris
Source: Reactome R-CFA-1169091

Inferred computationally, by protein orthology, from the curated human pathway; names of forms and residue numbers follow that pathway's proteins.

References, PMID: 17428801, 9721103, 11460167, 3129195, 1756723, 8387275, 7862124, 18462924, 16301747, 7479976, 7628694, 7831327, 16356855, 7575604, 9914500, 7957109, 7479848, 19066035, 10593898, 7809113

Parent pathway: Downstream signaling events of B Cell Receptor (BCR)

Steps in order:

(1) Activated IKK phosphorylates I-kappaB
Reaction: 2 ATP + NF-kappaB p65:p65:IKB => NF-kappaB p65:p65:p-IKB + 2 ADP
Location: cytosol
Catalyst: CHUK:p-S177,S181-IKBKB:IKBKG, protein serine/threonine kinase activity (EC 2.7.11.-)
Where:
  NF-kappaB p65:p65:IKB = complex of NF-kappaB p65:p65, IKB alpha,beta,epsilon
  NF-kappaB p65:p65 = complex of 2 RELA
  IKB alpha,beta,epsilon = any of NFKBIA, NFKBIB, NFKBIE
  NF-kappaB p65:p65:p-IKB = complex of p-IKB alpha,beta,epsilon, NF-kappaB p65:p65
  p-IKB alpha,beta,epsilon = any of phospho-NFKBIB, phospho-NFKBIE {O-phospho-L-serine at 157, O-phospho-L-serine at 161}, phospho-NFKBIA
  phospho-NFKBIB: with O-phospho-L-serine at 19, O-phospho-L-serine at 23
  phospho-NFKBIA: with O-phospho-L-serine at 32, O-phospho-L-serine at 36
  CHUK:p-S177,S181-IKBKB:IKBKG = complex of IKBKG, CHUK, phospho-IKBKB
  phospho-IKBKB: with O-phospho-L-serine at 177, O-phospho-L-serine at 181
References, PMID: 9135156, 9721103, 9315679, 9914500, 10593898
Next: step 2

(2) SCF with beta-TrCP1 or beta-TrCP2 binds NF-kappaB:phospho-IkB
Reaction: NF-kappaB p65:p65:p-IKB + CUL1:FBXW11:SKP1 => NF-kappaB:p-IkB:SCF-betaTrCP
Location: cytosol
Where:
  CUL1:FBXW11:SKP1 = complex of CUL1, A0A8I3P1G9, FBXW11
  NF-kappaB:p-IkB:SCF-betaTrCP = complex of NF-kappaB p65:p65:p-IKB, CUL1:FBXW11:SKP1
References, PMID: 10230406, 10321728, 9859996, 10514424, 10066435, 9990852
Next: step 3

(3) SCF-beta-TrCP ubiquitinylates IkB
Reaction: NF-kappaB:p-IkB:SCF-betaTrCP + ubiquitin => CUL1:FBXW11:SKP1 + NF-kappaB p65:p65:ub-p-IkB
Location: cytosol
Where:
  ubiquitin = any of RPS27A(1-76) homologue A0A8I3NUE4, UBA52(1-76) homologue A0A8I3PFZ3, RPS27A(1-76), UBA52(1-76)
  NF-kappaB p65:p65:ub-p-IkB = complex of phospho-NFKBIE {O-phospho-L-serine at 157, O-phospho-L-serine at 161, ubiquitinylated lysine}, NF-kappaB p65:p65
References, PMID: 10230406, 10321728, 9859996, 10514424, 10066435, 9990852
Next: step 4

(4) Ubiquitinated IkB is degraded
Reaction: NF-kappaB p65:p65:ub-p-IkB => NF-kappaB p65:p65 + 3 ubiquitin
Location: cytosol
Catalyst: 26S proteasome, endopeptidase activity
Where:
  26S proteasome = complex of 19S regulatory particle, 20S core particle
  19S regulatory particle = complex of 19S RP lid, 19S RP base
  19S RP lid = complex of 19S RP lid particle 2, PSMD8
  19S RP lid particle 2 = complex of 19S RP Lid Module 1, 19S RP lid particle 3
  19S RP Lid Module 1 = complex of PSMD7:PSMD12:PSMD13:PSMD14, PSMD11
  PSMD7:PSMD12:PSMD13:PSMD14 = complex of Ghost homologue of PSMD14, PSMD7, PSMD13, PSMD12
  19S RP lid particle 3 = complex of PSMD6, Ghost homologue of SEM1, PSMD3
  19S RP base = complex of PSMC2:PSMC1:PSMD2, PSMC4:PSMC5, PSMD1, ADRM1, PSMC3:PSMC6
  PSMC2:PSMC1:PSMD2 = complex of PSMD2, PSMC2:PSMC1
  PSMC2:PSMC1 = complex of PSMC2, Homologues of PSMC1
  Homologues of PSMC1 = any of PSMC1, A0A8I3P6M7
  PSMC4:PSMC5 = complex of PSMC5, PSMC4
  PSMC3:PSMC6 = complex of PSMC6, PSMC3
  20S core particle = complex of 2 20S CP inner ring, 2 20S CP outer ring
  20S CP inner ring = complex of PSMB7(44-277), PSMB1(29-241), PSMB3, PSMB6(35-239), Ghost homologue of PSMB4, PSMB5(60-263), PSMB2
  20S CP outer ring = complex of PSMA5, PSMA2, PSMA1, Homologues of PSMA6, PSMA7, PSMA4, PSMA3
  Homologues of PSMA6 = any of PSMA6 (LOC100686569), A0A8I3PJW0
References, PMID: 7479976, 7628694, 7831327, 7575604, 7479848, 7957109, 7862124, 7809113
Next: step 5

(5) NF-kappaB translocates from the cytosol to the nucleus
Reaction: NF-kappaB p65:p65 [cytosol] => NF-kB p65:p65 [nucleoplasm]
Where:
  NF-kB p65:p65 = complex of 2 RELA
References, PMID: 3129195, 1756723, 19066035, 18462924

(6) Protein Kinase C beta (PKC-beta, PRKCB) is activated
Reaction: 3 Ca2+ [cytosol] + DAG [plasma membrane] + PS [plasma membrane] + PRKCB [cytosol] => Activated PKC beta [plasma membrane]
Where:
  DAG = 1,2-diacyl-sn-glycerol
  PS = 3-sn-phosphatidyl-L-serine
  Activated PKC beta = complex of 3 Ca2+, DAG, PS, PRKCB
References, PMID: 8670417, 8387275, 12070292, 12118249
Follows, from another pathway: BLNK (SLP-65) Signalosome hydrolyzes phosphatidyinositol bisphosphate forming diacylglycerol and inositol-1,4,5-trisphosphate (in Antigen activates B Cell Receptor (BCR) leading to generation of second messengers)
Next: step 7

(7) PRKCB (PKC-beta) phosphorylates CARMA1
Reaction: 6 ATP [cytosol] + CARMA1 oligomer [cytosol] => p-CARMA1 Oligomer [plasma membrane] + 6 ADP [cytosol]
Catalyst: Activated PKC beta [plasma membrane], protein serine/threonine kinase activity (active unit: PRKCB) (EC 2.7.11.-)
Where:
  CARMA1 oligomer = complex of 2 CARD11
  p-CARMA1 Oligomer = complex of 2 phospho-CARD11 {O-phospho-L-serine at 559, O-phospho-L-serine at 644, O-phospho-L-serine at 652}
References, PMID: 16356855
Next: step 8

(8) Formation of CBM Complex
Reaction: p-CARMA1 Oligomer [plasma membrane] + 2 p-BCL10 [cytosol] + 2 MALT1 [cytosol] => p-CARMA1:MALT1:p-BCL10 [plasma membrane]
Where:
  p-BCL10: with phosphorylated residue
  p-CARMA1:MALT1:p-BCL10 = complex of p-CARMA1 Oligomer, 2 p-BCL10, 2 MALT1
References, PMID: 17428801, 16356855, 14695475

Genes (49): A0A8I3NUE4, A0A8I3P1G9, A0A8I3P6M7, A0A8I3PFZ3, A0A8I3PJW0, ADRM1, BCL10, CARD11, CHUK, CUL1, FBXW11, IKBKB, IKBKG, LOC100686569, MALT1, NFKBIA, NFKBIB, NFKBIE, PRKCB, PSMA1, PSMA2, PSMA3, PSMA4, PSMA5, PSMA7, PSMB1, PSMB2, PSMB3, PSMB5, PSMB6, PSMB7, PSMC1, PSMC2, PSMC3, PSMC4, PSMC5, PSMC6, PSMD1, PSMD11, PSMD12, PSMD13, PSMD2, PSMD3, PSMD6, PSMD7, PSMD8, RELA, RPS27A, UBA52